Organism: Amborella trichopoda. Proteins placed by automatic annotation (unreviewed entries).

Sub-pathway: isopentenyl diphosphate from (R)-mevalonate
Step 1 of 3: mevalonate kinase (EC 2.7.1.36). Genes: AMTR_s00013p00181250 (W1PIW8)
  (R)-mevalonate + ATP = (R)-5-phosphomevalonate + ADP + H(+) [RHEA:17065]

Not placed at a step:
Other members. Genes: AMTR_s00045p00142150 (W1P2C4)

Pathway: isopentenyl diphosphate biosynthesis via mevalonate pathway (isoprenoid biosynthesis) in Amborella trichopoda.
